Glycine biosynthesis in Frankia casuarinae

Class: Amino-acid biosynthesis. Proteins placed by automatic annotation (unreviewed entries).

Sub-pathway: glycine from L-serine
Step 1 of 1: glycine hydroxymethyltransferase (EC 2.1.2.1). Genes: glyA (Francci3_3717, Q2J6M3), glyA (Francci3_0624, Q2JFD4)
  (6R)-5,10-methylene-5,6,7,8-tetrahydrofolate + glycine + H2O = (6S)-5,6,7,8-tetrahydrofolate + L-serine [RHEA:15481]
